D-ribose degradation in Paenibacillus phyllosphaerae

Class: Carbohydrate metabolism. Proteins placed by automatic annotation (unreviewed entries).

Sub-pathway: D-ribose 5-phosphate from beta-D-ribopyranose
Step 2 of 2: ribokinase (EC 2.7.1.15). Genes: rbsK (FHS18_004181, A0A7W5B0H4)
  D-ribose + ATP = D-ribose 5-phosphate + ADP + H(+) [RHEA:13697]
